A KEGG organism pathway
Organism: Desulfuromonas sp. DDH964 (Prokaryotes > Bacteria > Thermodesulfobacteriota > Desulfuromonas)
Projected from a reference pathway through KEGG orthologs, so not all of it need apply to this organism.

Reactions
- Phenylacetic acid => Phenylacetyl-CoA. ATP + Phenylacetic acid + CoA <=> AMP + Diphosphate + Phenylacetyl-CoA (R02539, EC 6.2.1.30). Catalysed by phenylacetate-CoA ligase: DBW_0158, DBW_1763, DBW_1931, DBW_1933.
- (3S)-3-Hydroxyadipyl-CoA => 3-Oxoadipyl-CoA. (3S)-3-Hydroxyadipyl-CoA + NAD+ <=> 3-Oxoadipyl-CoA + NADH + H+ (R06941, EC 1.1.1.157). Catalysed by 3-hydroxybutyryl-CoA dehydrogenase: mmgB (DBW_0045).
- Phenylacetyl-CoA => Phenylacetic acid. Phenylacetyl-CoA + H2O <=> Phenylacetic acid + CoA (R09840, EC 3.1.2.-). Catalysed by acyl-CoA thioesterase: DBW_2245.
- Phenylpyruvate <=> L-Phenylalanine. L-Phenylalanine + 2-Oxoglutarate <=> Phenylpyruvate + L-Glutamate (R00694, EC 2.6.1.1, 2.6.1.9). Catalysed by histidinol-phosphate aminotransferase: DBW_0515; aspartate aminotransferase: DBW_2167.
- L-Phenylalanine => 2-Phenylacetamide. L-Phenylalanine + Oxygen <=> 2-Phenylacetamide + CO2 (R00698, EC 1.11.1.21). Catalysed by catalase-peroxidase: DBW_0585.

Name of this pathway: Phenylalanine metabolism - Desulfuromonas sp. DDH964
KEGG pathway deu00360
Class: Metabolism > Amino acid metabolism
